Organism: Pseudocercospora eumusae. Proteins placed by automatic annotation (unreviewed entries).

Sub-pathway: (S)-3-hydroxy-3-methylglutaryl-CoA from 3-isovaleryl-CoA
Step 2 of 3: methylcrotonoyl-CoA carboxylase (EC 6.4.1.4). Genes: AC578_1154 (A0A139HJZ8)
  3-methylbut-2-enoyl-CoA + hydrogencarbonate + ATP = 3-methyl-(2E)-glutaconyl-CoA + ADP + phosphate + H(+) [RHEA:13589]

Pathway: L-leucine degradation (amino-acid degradation) in Pseudocercospora eumusae.
